NAD(+) biosynthesis in Gonium pectorale

Class: Cofactor biosynthesis. Proteins placed by automatic annotation (unreviewed entries).

Sub-pathway: NAD(+) from deamido-NAD(+) (L-Gln route)
Step 1 of 1: NAD(+) synthase (glutamine-hydrolyzing) (EC 6.3.5.1). Genes: GPECTOR_12g527 (A0A150GP35)
  deamido-NAD(+) + L-glutamine + ATP + H2O = L-glutamate + AMP + diphosphate + NAD(+) + H(+) [RHEA:24384]

Sub-pathway: iminoaspartate from L-aspartate (oxidase route)
Step 1 of 1: L-aspartate oxidase (EC 1.4.3.16). Genes: GPECTOR_8g198 (A0A150GSX0)
  L-aspartate + O2 = iminosuccinate + H2O2 [RHEA:25876]

Sub-pathway: nicotinate D-ribonucleotide from quinolinate
Step 1 of 1: nicotinate-nucleotide diphosphorylase (carboxylating) (EC 2.4.2.19). Genes: GPECTOR_120g419 (A0A150FYR9)
  nicotinate beta-D-ribonucleotide + CO2 + diphosphate = quinolinate + 5-phospho-alpha-D-ribose 1-diphosphate + 2 H(+) [RHEA:12733]

Not placed at a step:
Other members. Genes: GPECTOR_3g479 (A0A150H0E6), GPECTOR_3g480 (A0A150H1B0), GPECTOR_1g851 (A0A150H4E9)
